A KEGG organism pathway
Organism: Syngnathus scovelli (Gulf pipefish) (Eukaryotes > Animals > Fishes > other Teleostei)
Genes are placed on KEGG's reference pathway by orthology. The organism may not use every step.

Reactions
  D-Glucose => D-Glucose 6-phosphate. ATP + D-Glucose <=> ADP + D-Glucose 6-phosphate (R00299, EC 2.7.1.1, 2.7.1.2). Catalysed by hexokinase: 125966946, 125982330, 125969150, hk2 (125993888); glucokinase: gck (125994079).

Compounds on the reference map, across all species
L-Glutamate; UDP-glucose; D-Glucose; UDP-N-acetyl-alpha-D-glucosamine; D-Glucose 6-phosphate; Acyl-carrier protein; Tobramycin; Kanamycin B; Paromomycin; Gentamicin C1a; Neamine; Apramycin; Neomycin B; Paromamine; Ribostamycin; Kanamycin A; Kanamycin C; Gentamicin A; Gentamicin C2; 2-Deoxystreptamine; Gentamicin C1; UDP-3-ketoglucose; UDP-kanosamine; Neomycin C; 2-Deoxy-scyllo-inosose; 2-Deoxy-scyllo-inosamine; 3-Amino-2,3-dideoxy-scyllo-inosose; 2'-N-Acetylparomamine; 6'-Dehydro-6'-oxoparomamine; Xylostasin; Butirosin A; Butirosin B; 2'''-N-Acetyl-6'''-deamino-6'''-hydroxyneomycin C; 6'''-Deamino-6'''-hydroxyneomycin C; 6'''-Deamino-6'''-oxoneomycin C; Gentamicin A2; Gentamicin X2; Antibiotic G-418; Antibiotic JI-20A; Antibiotic JI-20B; Gentamicin C2b; Lividomycin A; Paromomycin II; Oxyapramycin; Nebramycin factor 4; Nebramycin 5'; 5-Ribosylparomamine; Lividomycin B; 5''-Phosphoribostamycin; gamma-L-Glutamyl-butirosin B; gamma-L-Glutamyl-[acp]; 4-Aminobutyryl-[acp]; 4-(gamma-L-Glutamylamino)butanoyl-[acp]; 4-(gamma-L-Glutamylamino)-(2S)-2-hydroxybutanoyl-[acp]; 2'-Deamino-2'-hydroxyneamine; 2'-Deamino-2'-hydroxy-6'-dehydroparomamine; 2'-Deamino-2'-hydroxyparomamine; 2'-Dehydrokanamycin A; Kanamycin X; 6''-O-Carbamoylkanamycin A; 3''-Oxoribostamycin; 6'-Oxokanamycin X; 6'-Oxokanamycin C; Kanamycin D; 3''-Deamino-3''-hydroxykanamycin B; Lividamine; 6'-Oxolividamine; 4'-Oxolividamine; 4'-Oxonebramine; Nebramine; 5''-Phosphoribosylparomamine; 2'''-N-Acetyl-6'''-deamino-6'''-hydroxyparomomycin II; 6'''-Deamino-6'''-hydroxyparomomycin II; 6'''-Deamino-6'''-oxoparomomycin II; 5'''-epi-Lividomycin B; 3''-Oxogentamicin A2; 3''-Amino-3''-deoxygentamicin A2; 6'-Oxogentamicin X2; 6'-Oxo-G418; Antibiotic JI-20Ba; Gentamicin C2a

Name of this pathway: Neomycin, kanamycin and gentamicin biosynthesis - Syngnathus scovelli (Gulf pipefish)
KEGG pathway sscv00524
Class: Metabolism > Biosynthesis of other secondary metabolites

Related pathways
  Amino sugar and nucleotide sugar metabolism
